EMBL GEMs Cryobacterium flavum CGMCC 1 11215: Redox Metabolism
Organism: Cryobacterium flavum CGMCC 1 11215
4 reactions and 5 genes.
The model file names no subsystems; reactions are grouped by the subsystem or pathway that their identifiers have in BiGG, VMH, KEGG or MetaCyc, so a group may be only a fragment of its pathway.

reaction | equation | compartment | EC | gene rule | PMID
BMNMSHS | Mycothiol (reduced) + Bimane → 2 H+ + Bimane conjugated mycothiol (mtb) | cytosol | - | - | -
Cys-1D-myo-inositol 2-deoxy-D-glucopyranoside synthase | ATP + L-Cysteine + 1D-myo-inositol 2-deoxy-D-glucopyranoside → AMP + 2 H+ + Diphosphate + Cys-1D-myo-inositol 2-deoxy-D-glucopyranoside | cytosol | - | WP_092340151.1 | -
Peroxidase (multiple substrates) | Hydrogen peroxide + Methanol → Formaldehyde + 2 H2O | cytosol | 1.11.1.7 | WP_092342515.1 | -
Aldehyde dehydrogenase  formaldehyde  NAD | Formaldehyde + H2O + NAD+ → Formate + 2 H+ + NADH | cytosol | 1.2.1.46 | WP_092339557.1 or WP_092340376.1 or WP_092340947.1 | -

Genes: WP_092339557.1, WP_092340376.1, WP_092340947.1, WP_092340151.1, WP_092342515.1